One subsystem of Gut microbiome atlas model msp_0666, a genome-scale metabolic model of unclassified Coriobacteriia (metagenomic species pangenome msp_0666): 6 reactions.
The model file names no subsystems; reactions are grouped by the subsystem or pathway that their identifiers have in BiGG, VMH, KEGG or MetaCyc, so a group may be only a fragment of its pathway.

1. D-Fructose-1,6-bisphosphate 1-phosphohydrolase, EC 3.1.3.11
   H2O + D-fructose-1,6-bisphosphate -> Phosphate + H+ + D-fructose-6-phosphate  (cytosol)

2. D-Fructose-1,6-bisphosphate D-glyceraldehyde-3-phosphate-lyase, EC 4.1.2.13
   D-fructose-1,6-bisphosphate <-> Glycerone-phosphate + Glyceraldehyde3-phosphate  (cytosol)

3. Hydrogen:(acceptor) oxidoreductase, EC 1.12.98.1
   Coenzyme F420 + H2 -> Reduced coenzyme F420  (cytosol)

4. carbon-monoxide,water:ferredoxin oxidoreductase, EC 1.2.7.4
   H2O + CO + Oxidizedferredoxin <-> CO2 + 3 H+ + Reducedferredoxin  (cytosol)

5. rxn07849, EC 1.2.99.5
   H2O + Formylmethanofuran <-> Formate + Methanofuran  (cytosol)

6. Formate:NADP+ oxidoreductase, EC 1.2.1.43
   NADP + Formate -> NADPH + CO2  (cytosol)

Subsystem: Methane metabolism